Mitochondrial fatty acid beta-oxidation in Geospiza fortis

Class: Lipid metabolism. Proteins placed by automatic annotation (unreviewed entries).

Member: long-chain-acyl-CoA dehydrogenase (EC 1.3.8.8). Genes: ACADL (A0A6I9ZCR0)
  hexanoyl-CoA + oxidized [electron-transfer flavoprotein] + H(+) = (2E)-hexenoyl-CoA + reduced [electron-transfer flavoprotein] [RHEA:43464]
  oxidized [electron-transfer flavoprotein] + hexadecanoyl-CoA + H(+) = (2E)-hexadecenoyl-CoA + reduced [electron-transfer flavoprotein] [RHEA:43448]
  tetradecanoyl-CoA + oxidized [electron-transfer flavoprotein] + H(+) = (2E)-tetradecenoyl-CoA + reduced [electron-transfer flavoprotein] [RHEA:47316]
  dodecanoyl-CoA + oxidized [electron-transfer flavoprotein] + H(+) = (2E)-dodecenoyl-CoA + reduced [electron-transfer flavoprotein] [RHEA:47296]
  decanoyl-CoA + oxidized [electron-transfer flavoprotein] + H(+) = (2E)-decenoyl-CoA + reduced [electron-transfer flavoprotein] [RHEA:48176]
  octanoyl-CoA + oxidized [electron-transfer flavoprotein] + H(+) = (2E)-octenoyl-CoA + reduced [electron-transfer flavoprotein] [RHEA:48180]
  eicosanoyl-CoA + oxidized [electron-transfer flavoprotein] + H(+) = (2E)-eicosenoyl-CoA + reduced [electron-transfer flavoprotein] [RHEA:47236]
  a long-chain 2,3-saturated fatty acyl-CoA + oxidized [electron-transfer flavoprotein] + H(+) = a long-chain (2E)-enoyl-CoA + reduced [electron-transfer flavoprotein] [RHEA:17721]
  octadecanoyl-CoA + oxidized [electron-transfer flavoprotein] + H(+) = (2E)-octadecenoyl-CoA + reduced [electron-transfer flavoprotein] [RHEA:47240]
  oxidized [electron-transfer flavoprotein] + (9Z)-octadecenoyl-CoA + H(+) = (2E,9Z)-octadecadienoyl-CoA + reduced [electron-transfer flavoprotein] [RHEA:47300]
  (5Z)-tetradecenoyl-CoA + oxidized [electron-transfer flavoprotein] + H(+) = (2E,5Z)-tetradecadienoyl-CoA + reduced [electron-transfer flavoprotein] [RHEA:47448]
  docosanoyl-CoA + oxidized [electron-transfer flavoprotein] + H(+) = (2E)-docosenoyl-CoA + reduced [electron-transfer flavoprotein] [RHEA:47228]
  tetracosanoyl-CoA + oxidized [electron-transfer flavoprotein] + H(+) = (2E)-tetracosenoyl-CoA + reduced [electron-transfer flavoprotein] [RHEA:47232]
